# Cobalamin transport and metabolism - Azospirillum oryzae
KEGG pathway aoz04980
Organism: Azospirillum oryzae (Prokaryotes > Bacteria > Alphaproteobacteria > Azospirillum)
Projected from a reference pathway through KEGG orthologs, so not all of it need apply to this organism.
Only part of this genome's gene assignments is listed here.
Class: Organismal Systems > Digestive system

Interactions and regulation (reference wiring, genes placed by orthology)
* HUE56_23975 [MMAB] activates Cob(II)alamin by binding.
* Cobamide coenzyme activates scpA.
* Cobamide coenzyme binds meaB.
* meaB binds scpA.

Genes
* metH (HUE56_19610): methionine synthase [K00548; EC 2.1.1.13]
* HUE56_23975: cob(I)yrinic acid a,c-diamide adenosyltransferase [K00798; EC 2.5.1.17]
* scpA (HUE56_01915): methylmalonyl-CoA mutase [K01847; EC 5.4.99.2]
* meaB (HUE56_21665): GTPase [K07588; EC 3.6.5.-]
